Organism: Cardamine hirsuta
Source: MapMan bin assignment (PLAZA 5.0)

Genes assigned to this bin (1):
- CARHR101150

MapMan bin: Protein homeostasis > ubiquitin-proteasome system > N-degron pathways > Arg/N-degron pathway > Arg/N-recognin activities > type-II-residues E3 ubiquitin ligase (PRT1)
Identifier: 19.2.1.2.2.2
Parent bin: Protein homeostasis > ubiquitin-proteasome system > N-degron pathways > Arg/N-degron pathway > Arg/N-recognin activities
